Vesicle trafficking > Golgi-ER retrograde trafficking > Coat protein I (COPI) coatomer machinery > coat protein complex > cargo adaptor F-subcomplex > subunit delta
Petunia axillaris, MapMan bin assignment (PLAZA 5.0)

Identifier: 22.2.1.1.4.3
Parent bin: Vesicle trafficking > Golgi-ER retrograde trafficking > Coat protein I (COPI) coatomer machinery > coat protein complex > cargo adaptor F-subcomplex

Genes assigned to this bin (2):
- Peaxi162Scf00011g01423
- Peaxi162Scf00150g01615
